A KEGG organism pathway
Organism: Bacillus safensis (Prokaryotes > Bacteria > Bacilli > Bacillus)
Derived from the reference map by orthology, which does not show that the pathway is active here.

Reactions
(3S)-3-Hydroxyadipyl-CoA => 3-Oxoadipyl-CoA. (3S)-3-Hydroxyadipyl-CoA + NAD+ <=> 3-Oxoadipyl-CoA + NADH + H+ (R06941, EC 1.1.1.157). Catalysed by 3-hydroxybutyryl-CoA dehydrogenase: BSL056_18475.
Phenylpyruvate <=> L-Phenylalanine. L-Phenylalanine + 2-Oxoglutarate <=> Phenylpyruvate + L-Glutamate (R00694, EC 2.6.1.9). Catalysed by histidinol-phosphate aminotransferase: BSL056_11150.
D-Phenylalanine <=> Phenylpyruvate. D-Phenylalanine + 2-Oxoglutarate <=> Phenylpyruvate + D-Glutamate (R01582, EC 2.6.1.21). Catalysed by D-alanine transaminase: BSL056_04845.
2-Phenylacetamide => Phenylacetic acid. 2-Phenylacetamide + H2O <=> Phenylacetic acid + Ammonia (R02540, EC 3.5.1.4). Catalysed by amidase: BSL056_01445.

Name of this pathway: Phenylalanine metabolism - Bacillus safensis
KEGG pathway bsaf00360
Class: Metabolism > Amino acid metabolism
